Pathway: Tyrosine metabolism - Sideroxyarcus emersonii
KEGG pathway seme00350
Organism: Sideroxyarcus emersonii (Prokaryotes > Bacteria > Betaproteobacteria > Sideroxyarcus)
Genes are placed on KEGG's reference pathway by orthology. The organism may not use every step.
Class: Metabolism > Amino acid metabolism

[Reactions]
- L-Tyrosine <=> 3-(4-Hydroxyphenyl)pyruvate. L-Tyrosine + 2-Oxoglutarate <=> 3-(4-Hydroxyphenyl)pyruvate + L-Glutamate (R00734, EC 2.6.1.1, 2.6.1.9). Catalysed by aspartate aminotransferase: MIZ01_1551; histidinol-phosphate aminotransferase: MIZ01_0522, MIZ01_1815.
